RNA biosynthesis > transcriptional regulation > Homeobox  transcription factor superfamily > transcription factor (LD)
Tripterygium wilfordii, MapMan bin assignment (PLAZA 5.0)

Identifier: 15.5.3.9
Parent bin: RNA biosynthesis > transcriptional regulation > Homeobox  transcription factor superfamily

Genes assigned to this bin (2):
- TWI14G0289
- TWI59G0117
